Organism: Beta vulgaris subsp. vulgaris
Source: MapMan bin assignment (MapMan store resource 534)

Genes assigned to this bin (14):
bv1_000500_ghtj, bv1_002880_qzmp, bv1_022070_hgze, bv2_035870_qfwi, bv2_047650_jrpi, bv4_084470_okdq, bv5_113390_yzaj, bv5_125780_orwr, bv6_145940_kddw, bv7_161770_eqms, bv8_182410_opag, bv8_190650_zzhs, bv9_203750_gcik, bv9_208190_efdx

MapMan bin: RNA biosynthesis > transcriptional regulation > B3  transcription factor superfamily > transcription factor (ARF)
Identifier: 15.5.5.1
Parent bin: RNA biosynthesis > transcriptional regulation > B3  transcription factor superfamily
